Organism: Necator americanus. Proteins placed by automatic annotation (unreviewed entries).

Sub-pathway: CTP from UDP
Step 2 of 2: CTP synthase (glutamine hydrolyzing) (EC 6.3.4.2). Genes: NECAME_02277 (W2TGD2)
  UTP + L-glutamine + ATP + H2O = CTP + L-glutamate + ADP + phosphate + 2 H(+) [RHEA:26426]

Pathway: CTP biosynthesis via de novo pathway (pyrimidine metabolism) in Necator americanus.
